MapMan bin: Protein modification > phosphorylation > protein serine/threonine phosphatase superfamily > PPP Fe-Zn-dependent phosphatase families
Species: Punica granatum
Database: MapMan bin assignment (PLAZA 5.0)
Identifier: 18.4.25.1
Parent bin: Protein modification > phosphorylation > protein serine/threonine phosphatase superfamily
Child terms with annotated genes: Protein modification > phosphorylation > protein serine/threonine phosphatase superfamily > PPP Fe-Zn-dependent phosphatase families > PP1-class phosphatase (11); Protein modification > phosphorylation > protein serine/threonine phosphatase superfamily > PPP Fe-Zn-dependent phosphatase families > PP2A-class  phosphatase complexes (20); Protein modification > phosphorylation > protein serine/threonine phosphatase superfamily > PPP Fe-Zn-dependent phosphatase families > PP4-class phosphatase complex (3); Protein modification > phosphorylation > protein serine/threonine phosphatase superfamily > PPP Fe-Zn-dependent phosphatase families > PP5-class phosphatase (1); Protein modification > phosphorylation > protein serine/threonine phosphatase superfamily > PPP Fe-Zn-dependent phosphatase families > PP6-class phosphatase (1); Protein modification > phosphorylation > protein serine/threonine phosphatase superfamily > PPP Fe-Zn-dependent phosphatase families > PP7-class phosphatase (1); Protein modification > phosphorylation > protein serine/threonine phosphatase superfamily > PPP Fe-Zn-dependent phosphatase families > PPKL-class phosphatase (BSU/BSL) (3); Protein modification > phosphorylation > protein serine/threonine phosphatase superfamily > PPP Fe-Zn-dependent phosphatase families > Shewanella-like phosphatase (SLP) (2)

Protein modification > phosphorylation > protein serine/threonine phosphatase superfamily > PPP Fe-Zn-dependent phosphatase families > PP1-class phosphatase (11):
- PGR142G1857
- PGR102G2940
- PGR142G0517
- PGR031G1289
- PGR031G2574
- PGR083G1035
- PGR004G1756
- PGR142G0460
- PGR142G2753
- PGR119G0006
- PGR031G3533

Protein modification > phosphorylation > protein serine/threonine phosphatase superfamily > PPP Fe-Zn-dependent phosphatase families > PP2A-class  phosphatase complexes (20):
PGR004G1604 PGR004G2200 PGR031G0222 PGR031G3713 PGR042G0887 PGR044G2305 PGR083G0030 PGR102G1840 PGR102G1885 PGR102G2385 PGR119G1242 PGR119G2202 PGR119G2353 PGR119G2428 PGR142G0417 PGR142G0452 PGR142G1208 PGR142G1277 PGR142G1336 PGR142G1432

Protein modification > phosphorylation > protein serine/threonine phosphatase superfamily > PPP Fe-Zn-dependent phosphatase families > PP4-class phosphatase complex (3):
- PGR031G1109
- PGR031G1710
- PGR042G2784

Protein modification > phosphorylation > protein serine/threonine phosphatase superfamily > PPP Fe-Zn-dependent phosphatase families > PP5-class phosphatase (1):
PGR042G1481

Protein modification > phosphorylation > protein serine/threonine phosphatase superfamily > PPP Fe-Zn-dependent phosphatase families > PP6-class phosphatase (1):
PGR142G1070

Protein modification > phosphorylation > protein serine/threonine phosphatase superfamily > PPP Fe-Zn-dependent phosphatase families > PP7-class phosphatase (1):
PGR102G0720

Protein modification > phosphorylation > protein serine/threonine phosphatase superfamily > PPP Fe-Zn-dependent phosphatase families > PPKL-class phosphatase (BSU/BSL) (3):
PGR119G2334 PGR119G1416 PGR102G0768

Protein modification > phosphorylation > protein serine/threonine phosphatase superfamily > PPP Fe-Zn-dependent phosphatase families > Shewanella-like phosphatase (SLP) (2):
- PGR142G0923
- PGR102G1165
